Path2Models BMID000000142260: Biosynthesis of unsaturated fatty acids
Organism: Candidatus Nitrosopumilus koreensis AR1
2 reactions and 2 genes.
The model assigns no subsystems; reactions are grouped by the KEGG pathway of their KEGG reaction, so a group may be only a fragment of its pathway. Arrows are two-way because the pipeline did not curate directions.

- H(+) + 3-Oxostearoyl-[acp] + NADPH <-> 3-Hydroxyoctadecanoyl-[acp] + NADP(+) in the intracellular. R07763 (EC 1.1.1.100), encoded by NKOR_RS00565 or NKOR_RS03230.
- H(+) + 3-oxooctadecanoyl-CoA(4-) + NADPH <-> 3-hydroxyoctadecanoyl-CoA(4-) + NADP(+) in the intracellular. R07759 (EC 1.1.1.-, 1.1.1.211, 1.1.1.330), encoded by NKOR_RS00565 or NKOR_RS03230.